Organism: Sporomusa malonica. Proteins placed by automatic annotation (unreviewed entries).

Sub-pathway: (R)-pantoate from 3-methyl-2-oxobutanoate
Step 1 of 2: 3-methyl-2-oxobutanoate hydroxymethyltransferase (EC 2.1.2.11). Genes: panB (SAMN04488500_101312, A0A1W1YFS3), panB (SAMN04488500_12113, A0A1W2E6X9), panB (SAMN04488500_12394, A0A1W2EEG9), panB (SAMN04488500_12760, A0A1W2EQ40)
  (6R)-5,10-methylene-5,6,7,8-tetrahydrofolate + 3-methyl-2-oxobutanoate + H2O = 2-dehydropantoate + (6S)-5,6,7,8-tetrahydrofolate [RHEA:11824]
Step 2 of 2: 2-dehydropantoate 2-reductase (EC 1.1.1.169). Genes: SAMN04488500_1013 (A0A1W1Y5H8), SAMN04488500_12337 (A0A1W2EE10)
  (R)-pantoate + NADP(+) = 2-dehydropantoate + NADPH + H(+) [RHEA:16233]

Sub-pathway: beta-alanine from L-aspartate
Step 1 of 1: aspartate 1-decarboxylase (EC 4.1.1.11). Genes: panD (SAMN04488500_12111, A0A1W2E5P6)
  L-aspartate + H(+) = beta-alanine + CO2 [RHEA:19497]

Sub-pathway: (R)-pantothenate from (R)-pantoate and beta-alanine
Step 1 of 1: pantoate--beta-alanine ligase (AMP-forming) (EC 6.3.2.1). Genes: panC (SAMN04488500_12112, A0A1W2E5T7)
  (R)-pantoate + beta-alanine + ATP = (R)-pantothenate + AMP + diphosphate + H(+) [RHEA:10912]

Pathway: (R)-pantothenate biosynthesis (cofactor biosynthesis) in Sporomusa malonica.
